Pathway: Phenylalanine metabolism - Caldicellulosiruptor naganoensis
KEGG pathway cnag00360
Organism: Caldicellulosiruptor naganoensis (Prokaryotes > Bacteria > other Bacillota > Caldicellulosiruptor)
Derived from the reference map by orthology, which does not show that the pathway is active here.
Only part of this genome's gene assignments is listed here.
Class: Metabolism > Amino acid metabolism

Reactions
  Phenylpyruvate <=> L-Phenylalanine. L-Phenylalanine + 2-Oxoglutarate <=> Phenylpyruvate + L-Glutamate (R00694, EC 2.6.1.1, 2.6.1.9). Catalysed by aspartate aminotransferase: OTJ99_001708; histidinol-phosphate aminotransferase: hisC (OTJ99_001239), hisC (OTJ99_001843).
